Organism: Kaustia mangrovi R1DC25, genome GCF_015482775.1 (Alphaproteobacteria); 8 of 10 orthologous groups of one pathway present.

- PyrB, Asparta (COG0540; Hte carbamoyltransferase, catalytic subunit): HW532_RS02020 (WP_213162827.1, 321 aa)
- AllB, Dihydroorotase (COG0044; EC 3.5.2.3): HW532_RS02025 (WP_213162828.1, 441 aa), HW532_RS04835 (WP_213163317.1, 446 aa), HW532_RS13335 (WP_213160946.1, 487 aa)
- PyrE, Orotate phosphoribosyltransferase (COG0461; EC 2.4.2.10): HW532_RS14605 (WP_213161165.1, 194 aa)
- PyrF, Orotidine-5'-phosphate decarboxylase (COG0284; EC 4.1.1.23): HW532_RS07545 (WP_213163802.1, 248 aa)
- Adk, Adenylate kinase (COG0563; EC 2.7.4.3): HW532_RS00545 (WP_213162578.1, 192 aa)
- PyrH, Uridylate kinase (COG0528; EC 2.7.4.22): HW532_RS01210 (WP_213162690.1, 241 aa)
- Ndk, Nucleoside diphosphate kinase (COG0105; EC 2.7.4.6): HW532_RS19705 (WP_213162091.1, 140 aa)
- PyrG, CTP synthase (UTP-ammonia lyase) (COG0504; EC 6.3.4.2): HW532_RS01325 (WP_213162708.1, 542 aa)
Not found in this genome: PyrC (COG0418), PyrD (COG0167)

Pathway or system: Pyrimidine biosynthesis.
